A KEGG organism pathway
Organism: Ylistrum balloti (Ballot's saucer scallop) (Eukaryotes > Animals > other Protostomes > Mollusks)
Genes are placed on KEGG's reference pathway by orthology. The organism may not use every step.
Only part of this genome's gene assignments is listed here.

Reaction sequence 1 (genes listed for only part of it)
(1) D-Glucose 1-phosphate => UDP-glucose. UTP + D-Glucose 1-phosphate <=> Diphosphate + UDP-glucose (R00289, EC 2.7.7.9). Catalysed by UTP--glucose-1-phosphate uridylyltransferase: 132549056.
(2) UDP-glucose => Amylose. UDP-glucose + Amylose <=> UDP + Amylose (R00292, EC 2.4.1.11). Catalysed by glycogen synthase: 132552249; glycogenin: 132559750.
(3) From the substrate of step 1: D-Glucose 1-phosphate => ADP-glucose. Reaction R00948.
(4) ADP-glucose => Amylose. Reaction R02421.
(5) Amylose <=> Starch (R02110, EC 2.4.1.18). Catalysed by 1,4-alpha-glucan branching enzyme: 132552224.

Reaction sequence 2
(1) Starch => D-Glucose 1-phosphate. Starch + Orthophosphate <=> Amylose + D-Glucose 1-phosphate (R02111, EC 2.4.1.1). Catalysed by glycogen phosphorylase: 132543506; glycogen debranching enzyme: 132552176.
(2) D-Glucose 1-phosphate <=> D-Glucose 6-phosphate (R08639, EC 5.4.2.2). Catalysed by phosphoglucomutase: 132552481.

Further reactions
D-Glucose => D-Glucose 6-phosphate. ATP + D-Glucose <=> ADP + D-Glucose 6-phosphate (R00299, EC 2.7.1.1). Catalysed by hexokinase: 132559079.
D-Glucose 6-phosphate => D-Glucose. D-Glucose 6-phosphate + H2O <=> D-Glucose + Orthophosphate (R00303, EC 3.1.3.9). Catalysed by glucose-6-phosphatase: 132562385.
alpha,alpha-Trehalose => D-Glucose. alpha,alpha-Trehalose + H2O <=> 2 D-Glucose (R00010, EC 3.2.1.28). Catalysed by alpha,alpha-trehalase: 132559223.
Cellulose => Cellodextrin. Cellulose + H2O <=> Cellulose + Cellodextrin (R11307, EC 3.2.1.4). Catalysed by endoglucanase: 132547066, 132553848, 132556566.
Cellodextrin <=> Cellobiose (R11308, EC 3.2.1.4). Catalysed by endoglucanase: 132547066, 132553848, 132556566.
Starch => D-Glucose. Starch + H2O <=> D-Glucose + Starch (R01790, EC 3.2.1.3). Catalysed by maltase-glucoamylase: 132556965.
Maltose => D-Glucose. Maltose + H2O <=> 2 D-Glucose (R00028, EC 3.2.1.20). Catalysed by alpha-glucosidase: 132557176; maltase-glucoamylase: 132556965; lysosomal alpha-glucosidase: 132547258.
Dextrin => D-Glucose. Dextrin + H2O <=> D-Glucose + Dextrin (R01791, EC 3.2.1.10, 3.2.1.3). Catalysed by sucrase-isomaltase: 132561884; maltase-glucoamylase: 132556965.
Sucrose => D-Glucose + D-Fructose. Sucrose + H2O <=> D-Fructose + D-Glucose (R00801, EC 3.2.1.10, 3.2.1.20, 3.2.1.48). Catalysed by alpha-glucosidase: 132557176; sucrase-isomaltase: 132561884; maltase-glucoamylase: 132556965; lysosomal alpha-glucosidase: 132547258.
D-Fructose => D-Fructose 6-phosphate. ATP + D-Fructose <=> ADP + D-Fructose 6-phosphate (R00760, EC 2.7.1.1). Catalysed by hexokinase: 132559079.
Isomaltose => D-Glucose. Isomaltose + H2O <=> alpha-D-Glucose + D-Glucose (R01718, EC 3.2.1.10). Catalysed by sucrase-isomaltase: 132561884.

Other genes on the map
132558289: phosphoglucomutase / phosphopentomutase [K15779; EC 5.4.2.2, 5.4.2.7]

Name of this pathway: Starch and sucrose metabolism - Ylistrum balloti (Ballot's saucer scallop)
KEGG pathway yba00500
Class: Metabolism > Carbohydrate metabolism

Modules complete in this genome
Glycogen degradation, glycogen => glucose-6P (M00855)
Glycogen biosynthesis, glucose-1P => glycogen/starch (M00854)
